A KEGG organism pathway
Organism: Alicyclobacillus dauci (Prokaryotes > Bacteria > Bacilli > Alicyclobacillus)
Projected from a reference pathway through KEGG orthologs, so not all of it need apply to this organism.

Genes:
* NZD86_13995: flagellar hook-basal body complex protein FliE [K02408]
* fliF (NZD86_13990): flagellar basal-body MS-ring/collar protein FliF [K02409]
* fliG (NZD86_13985): flagellar motor switch protein FliG [K02410]
* NZD86_13980: FliH/SctL family protein [K02411]
* NZD86_13975: FliI/YscN family ATPase [K02412; EC 7.4.2.8]
* NZD86_13935: flagellar basal body-associated FliL family protein [K02415]
* fliM (NZD86_13930): flagellar motor switch protein FliM [K02416]
* fliY (NZD86_13925): flagellar motor switch phosphatase FliY [K02417]
* NZD86_13915: flagellar biosynthetic protein FliO [K02418]
* fliP (NZD86_13910): flagellar type III secretion system pore protein FliP [K02419]
* fliQ (NZD86_13905): flagellar biosynthesis protein FliQ [K02420]
* fliR (NZD86_13900): flagellar biosynthetic protein FliR [K02421]
* flhA (NZD86_13890): flagellar biosynthesis protein FlhA [K02400]
* flhB (NZD86_13895): flagellar biosynthesis protein FlhB [K02401]
* flgB (NZD86_14005): flagellar basal body rod protein FlgB [K02387]
* flgC (NZD86_14000): flagellar basal body rod protein FlgC [K02388]
* NZD86_13955: flagellar hook capping protein [K02389]
* NZD86_13945: flagellar hook-basal body complex protein [K02390]
* NZD86_22200: flagellar basal body rod protein [K02390]
* NZD86_22195: flagellar hook-basal body protein [K02392]
* flgK (NZD86_04010): flagellar hook-associated protein FlgK [K02396]
* flgL (NZD86_04015): flagellar hook-associated protein FlgL [K02397]
* NZD86_04020: flagellin [K02406]
* fliD (NZD86_04025): flagellar filament capping protein FliD [K02407]
* fliS (NZD86_04035): flagellar export chaperone FliS [K02422]
* NZD86_20760: flagellar motor protein [K02556]
* NZD86_20755: OmpA family protein [K02557]
* rpoD (NZD86_08775): RNA polymerase sigma factor RpoD [K03086]
* NZD86_03995: sigma-70 family RNA polymerase sigma factor [K02405]

The pathway described above: Flagellar assembly - Alicyclobacillus dauci
KEGG pathway adau02040
Class: Cellular Processes > Cell motility
